MapMan bin: Protein homeostasis > ubiquitin-proteasome system > ubiquitin-fold protein deconjugation > ubiquitin deconjugation > UBP deubiquitinase activities > deubiquitinase (UBP3-4)
Species: Zostera marina
Database: MapMan bin assignment (PLAZA 5.0)
Identifier: 19.2.3.1.1.2
Parent bin: Protein homeostasis > ubiquitin-proteasome system > ubiquitin-fold protein deconjugation > ubiquitin deconjugation > UBP deubiquitinase activities

Genes assigned to this bin (3):
- Zosma01g07400
- Zosma03g34080
- Zosma06g04420
